Exchange and demand reactions in unclassified Muribaculaceae (metagenomic species pangenome msp_1178)
Subsystem of Gut microbiome atlas model msp_1178, a genome-scale metabolic model of unclassified Muribaculaceae (metagenomic species pangenome msp_1178). It holds 125 reactions.

Boundary reactions, boundary, both ways: Cl-; Cu2+; Mg; Ca2+; H2O; Fe2+; fe3; L-Alanine; L-Arginine; L-Asparagine; L-Aspartate; L-Cysteine; L-Glutamate; L-Glutamine; L-Histidine; L-Isoleucine; L-Leucine; L-Lysine; L-Methionine; L-Phenylalanine; L-Threonine; L-Tryptophan; L-Tyrosine; L-Valine; Glycine; L-Proline; Mn2+; Co2+; Folate; H+; Zn2+; L-Serine.
Boundary reactions, boundary, closed by default: Sulfate; NH3; Nitrite; O2; H2S; Amylotriose; BIOT; Cytidine; Cytosine; D-Alanine; Deoxyguanosine; Deoxyinosine; Deoxyuridine; D-Serine; Glycerol; GSH; Guanine; Homocysteine; L-Inositol; PPi; XAN; 5'-Deoxyadenosine; Calomide; Cbl; Cys-Gly; Dulcose; Glycolaldehyde; Maltohexaose; Methanol; N-Acetyl-D-glucosamine; Putrescine; Sorbitol; Spermidine; Taurine; Thiamin; TRHL; Adenine; Nicotinamide; D-Glutamate; Nitrate; N-Acetyl-D-mannosamine; Siroheme; Menaquinone 7; 2-Demethylmenaquinone 8; Menaquinone 8; Ubiquinone-8; Neu5Ac; Cholesterol; Oxalate; L-Fucose; Arabinan; Amylose; Melitose; H2O2; Sulfite.
Boundary reactions, boundary, leaves the system: Biomass; D-Lactate; Formate; Propionate; CO2; Acetate; Succinate; (S,S)-2,3-Butanediol; Acetaldehyde; Choline; Acetoacetate; Fumarate; Isovaleric acid.
Boundary reactions, boundary, enters the system: Phosphate; D-Glucose; Adenosine; AMP; Deoxyadenosine; D-Ribose; Heme; HYXN; Inosine; LACT; L-Arabinose; Maltose; Niacin; Pyridoxal; Riboflavin; Sucrose; Thyminose; Uracil; Uridine; PAN; D-Fructose; D-Mannose; beta D-Galactose; Starch; Melibiose.